EMBL GEMs Flexilinea flocculi TC1: Central Metabolism
Organism: Flexilinea flocculi TC1
4 reactions and 4 genes.
The model file names no subsystems; reactions are grouped by the subsystem or pathway that their identifiers have in BiGG, VMH, KEGG or MetaCyc, so a group may be only a fragment of its pathway.

reaction | equation | compartment | EC | gene rule | PMID
Inositol 2-dehydrogenase | Myo-Inositol + Nicotinamide adenine dinucleotide -> H+ + Nicotinamide adenine dinucleotide - reduced + 2-Inosose | cytosol | 1.1.1.18 | WP_062279213.1 | -
3-oxoacid CoA-transferase (Succinyl-CoA: acetoacetate) | Acetoacetate + Succinyl-CoA -> Acetoacetyl-CoA + Succinate | cytosol | 2.8.3.5 | WP_082174635.1 | -
Pyruvate synthase | Coenzyme A + Pyruvate + Ferredoxin (oxidized form 4:2) -> Acetyl-CoA + CO2 + H+ + Ferredoxin (reduced form 4:2) | cytosol | - | WP_062278247.1 | -
Pyruvate,phosphate dikinase. | ATP + Phosphate + Pyruvate -> AMP + H+ + Phosphoenolpyruvate + Diphosphate | cytosol | 2.7.9.1 | WP_062282170.1 | -